LOC107417618 targets
Ziziphus jujuba, PlantRegMap

Method: promoter scan with the factor's binding motif, no further support

Genes with the motif in their promoter (1194):
LOC107408389, LOC107433721, LOC107422668, LOC107425123, LOC107405216, LOC107430527, LOC107428125, LOC107416514, LOC107406910, LOC107405237, LOC107412901, LOC107428768, LOC107408164, LOC107434396, LOC107404383, LOC107416555, LOC107430535, LOC107405567, LOC107409455, LOC107410274, LOC107403362, LOC107409209, LOC107406146, LOC107419378, LOC107428447,
LOC107403390, LOC107408184, LOC107407246, LOC107435487, LOC107406226, LOC107408693, LOC107409414, LOC107410176, LOC107419216, LOC107407596, LOC107424718, LOC107405294, LOC107408102, LOC107409578, LOC107414633, LOC107409515, LOC107422172, LOC107430404, LOC107430354, LOC107409054, LOC107407425, LOC107435340, LOC107434875, LOC107407243, LOC107426571,
LOC107418496, LOC107417135, LOC107433269, LOC107417718, LOC107403339, LOC107409222, LOC107435545, LOC107408111, LOC107407624, LOC107424479, LOC107407972, LOC107408022, LOC107404081, LOC107414662, LOC107422433, LOC107417600, LOC107431072, LOC107435940, LOC107429443, LOC107427154, LOC107427797, LOC107418948, LOC107408264, LOC107409003, LOC107409601,
LOC107430212, LOC107405156, LOC107403923, LOC107413186, LOC107424480, LOC107431823, LOC107414318, LOC107424428, LOC107420003, LOC107408368, LOC107430153, LOC107413203, LOC107409421, LOC107427441, LOC107412985, LOC107409383, LOC107433951, LOC107424819, LOC107412950, LOC107429247, LOC107430618, LOC107431470, LOC107408039, LOC107408892, LOC107409248,
LOC107425711, LOC107431363, LOC107425693, LOC107405639, LOC107418166, LOC107414875, LOC107418686, LOC107409702, LOC107429326, LOC107419717, LOC107422356, LOC107431268, LOC107423164, LOC107410009, LOC107407865, LOC107414728, LOC107434491, LOC107424716, LOC107408569, LOC107427206, LOC107412986, LOC107432048, LOC107409771, LOC107424315, LOC107428045,
LOC107422682, LOC107424595, LOC107421213, LOC107423012, LOC107409501, LOC107421486, LOC107429684, LOC107411571, LOC107427549, LOC107423664, LOC107418576, LOC107408261, LOC107410324, LOC107415722, LOC107408061, LOC107434886, LOC107419759, LOC107410847, LOC107414489, LOC107409228, LOC107422240, LOC107408200, LOC107403588, LOC107407040, LOC107435592,
LOC107404559, LOC107414260, LOC107417962, LOC107404225, LOC107420114, LOC107431861, LOC107428663, LOC107407875, LOC107408079, LOC107421701, LOC107410356, LOC107426461, LOC107429703, LOC107419849, LOC107409001, LOC107416460, LOC107431768, LOC107408573, LOC107420291, LOC107422736, LOC107423936, LOC107405605, LOC107431124, LOC107407645, LOC107425314,
LOC107409133, LOC107421806, LOC107411895, LOC107410058, LOC107429420, LOC107408206, LOC107407441, LOC107432313, LOC107406975, LOC107408114, LOC107421039, LOC107421882, LOC107421200, LOC107422659, LOC107427488, LOC107409185, LOC107411929, LOC107412584, LOC107424588, LOC107405778, LOC107420957, LOC107409294, LOC107411500, LOC107431691, LOC107418100,
LOC107432171, LOC107430209, LOC107403715, LOC107433369, LOC107408435, LOC107426871, LOC107416724, LOC107405553, LOC107408796, LOC107408363, LOC107417969, LOC107433987, LOC107425722, LOC107432371, LOC107408933, LOC107408246, LOC107408737, LOC107435736, LOC107418676, LOC107433050, LOC107433899, LOC107434384, LOC107414720, LOC107422166, LOC107420041,
LOC107422184, LOC107418294, LOC107432795, LOC107418524, LOC107417725, LOC107427489, LOC107404352, LOC107424880, LOC107416332, LOC107416934, LOC107415614, LOC107433459, LOC107406984, LOC107430295, LOC107414650, LOC107413795, LOC107431761, LOC107418835, LOC107418745, LOC107431472, LOC107407685, LOC107425979, LOC107418350, LOC107435383, LOC107422118,
LOC107408552, LOC107407545, LOC107417157, LOC107416711, LOC107416092, LOC107409962, LOC107432026, LOC107431067, LOC107420791, LOC107415289, LOC107413541, LOC107406798, LOC107408126, LOC107424522, LOC107419497, LOC107422564, LOC107409150, LOC107420904, LOC107409366, LOC107407906, LOC107408357, LOC107404826, LOC107412715, LOC107419133, LOC107417417,
LOC107409796, LOC107418316, LOC107415097, LOC107435392, LOC107409238, LOC107407984, LOC107422641, LOC107417255, LOC107408295, LOC107409395, LOC107423510, LOC107406623, TRNAA-AGC, LOC107432006, LOC107417142, LOC107412648, LOC107415459, LOC107430813, LOC107419779, LOC107420774, LOC107430050, LOC107410020, LOC107429094, LOC107433941, LOC107428222,
LOC107434483, LOC107407475, LOC107410987, LOC107435339, LOC107405711, LOC107432807, LOC107408860, LOC107430526, LOC107416337, LOC107409055, LOC107416973, LOC107431353, LOC107435683, LOC107414320, LOC107409460, LOC107419867, LOC107433750, LOC107423544, LOC107408137, LOC107431852, LOC107408277, LOC107415075, LOC107403312, LOC107418882, LOC107423466,
LOC107408143, LOC107409938, LOC107407258, LOC107423731, LOC107428128, LOC107408668, LOC107407050, LOC107422647, LOC107433599, LOC107428453, LOC107432132, LOC107424171, LOC107411698, LOC107429284, LOC107406171, LOC107428907, LOC107420273, LOC107415732, LOC107404758, LOC107426067, LOC107409037, LOC107411144, LOC107415810, LOC107415358, LOC107415825,
LOC107427165, LOC107424650, LOC107432774, LOC107408355, LOC107418957, LOC107409243, LOC107428303, LOC107435272, LOC107424607, LOC107427810, LOC107408321, LOC107426661, LOC107410049, LOC107433179, LOC107410099, LOC107428112, LOC107408613, LOC107404404, LOC107424142, LOC107429725, LOC107407533, LOC107431355, LOC107423002, LOC107427043, LOC107408271,
LOC107413158, LOC107430278, LOC107409193, LOC107435031, LOC107430346, LOC107431998, LOC107408040, LOC107407824, LOC107413214, LOC107410736, LOC107426282, LOC107411020, LOC107408470, LOC107409569, LOC107409449, LOC107417738, LOC107408197, LOC107406786, LOC107407816, LOC107428324, LOC107415081, LOC107403936, LOC107407244, LOC107406751, LOC107420009,
LOC107409340, LOC107406736, LOC107415367, LOC107411182, LOC107405326, LOC107407251, LOC107418194, LOC107405412, LOC107409400, LOC107433692, LOC107432053, LOC107417381, LOC107431801, LOC107430232, LOC107411203, LOC107410050, LOC107415398, LOC107422351, LOC107421881, LOC107419713, LOC107411168, LOC107420873, LOC107432644, LOC107408683, LOC107426330,
LOC107406034, LOC107426952, LOC107405411, LOC107421107, LOC107434211, LOC107408685, LOC107427942, LOC107408438, LOC107408829, LOC107406617, LOC107430065, LOC107403943, LOC107411214, LOC107421324, LOC107408648, LOC107415966, LOC107414310, LOC107414695, LOC107433900, LOC107408430, LOC107429370, LOC107425010, LOC107430926, LOC107417171, LOC107421936,
LOC107407858, LOC107422908, LOC107408640, LOC107426604, LOC107432749, LOC107418565, LOC107418672, LOC107427660, LOC107405293, LOC107409706, LOC107404912, LOC107410733, LOC107423195, LOC107404975, LOC107420631, LOC107418070, LOC107423713, LOC107425757, LOC107406553, LOC107408572, LOC107405316, LOC107414520, LOC107415762, LOC107435096, LOC107424237,
LOC107409561, LOC107415823, LOC107408679, LOC107416018, LOC107409698, LOC107410904, LOC107434031, LOC107417974, LOC107421068, LOC107407980, LOC107428910, LOC107406106, LOC107430654, LOC107433216, LOC107418610, LOC107414898, LOC107408383, LOC107416636, LOC107430361, LOC107435876, LOC107431218, LOC107417826, LOC107409537, LOC107418127, LOC107418089,
LOC107424542, LOC107418563, TRNAP-AGG, LOC107417811, LOC107406327, LOC107408075, LOC107432091, LOC107407733, LOC107431237, LOC107435182, LOC107408551, LOC107406230, LOC107415970, LOC107428229, LOC107408422, LOC107423888, TRNAS-CGA, LOC107422318, LOC107416749, LOC107407784, LOC107408145, LOC107408584, LOC107418832, LOC107409616, LOC107415424,
LOC107406661, LOC107405582, LOC107409610, LOC107415473, LOC107407710, LOC107409050, LOC107434674, LOC107423663, LOC107408101, LOC107435998, LOC107406418, LOC107420587, LOC107422379, LOC107417366, LOC107422854, LOC107421197, LOC107403706, LOC107428011, LOC107421458, LOC107429976, LOC107407961, LOC107420932, LOC107409086, LOC107405596, LOC107427138,
LOC107431832, LOC107407902, LOC107417595, LOC107424397, LOC107431649, LOC107429917, LOC107405637, LOC107422565, LOC107410341, TRNAR-CCU, LOC107409922, LOC107417421, LOC107432261, LOC107424936, LOC107425678, LOC107426332, LOC107428459, LOC107405542, LOC107409815, LOC107428897, LOC107419991, LOC107405791, LOC107409194, LOC107406203, LOC107409293,
LOC107433781, LOC107426935, LOC107408901, LOC107414510, LOC107432151, LOC107408263, LOC107418344, LOC107415698, LOC107407526, LOC107407857, LOC107407062, LOC107433203, LOC107412206, LOC107433737, LOC107409189, LOC107409507, LOC107408049, LOC107434276, LOC107427386, LOC107426629, LOC107415827, LOC107422406, LOC107430167, LOC107414062, LOC107410251,
LOC107430297, LOC107408269, LOC107422732, LOC107408972, LOC107407604, LOC107408881, LOC107413735, LOC107433136, LOC107411173, LOC107405911, LOC107414176, LOC107408109, LOC107406332, LOC107407856, LOC107435090, LOC107430966, LOC107415315, LOC107412793, LOC107409543, LOC107406394, LOC107410895, LOC107430801, LOC107408060, LOC107408900, LOC107434843,
LOC107408626, LOC107416334, LOC107418388, LOC107408994, LOC107412978, LOC107408487, LOC107427622, LOC107413516, LOC107433327, LOC107416140, LOC107408364, LOC107407576, LOC107408893, LOC107412287, LOC107411522, LOC107415607, LOC107408228, LOC107417825, LOC107406757, LOC107413001, LOC107420556, LOC107407975, LOC107426329, LOC107426948, LOC107430542,
LOC107409321, LOC107431437, LOC107409382, LOC107433115, LOC107411043, LOC107429825, LOC107415912, LOC107425059, LOC107412658, LOC107423950, LOC107420602, LOC107435415, LOC107408153, LOC107416024, LOC107409666, LOC107434904, LOC107425973, LOC107415415, LOC107414846, LOC107421904, LOC107410922, LOC107412823, LOC107410145, LOC107409111, LOC107429831,
LOC107415979, LOC107423797, LOC107431490, LOC107404800, LOC107407327, LOC107406923, LOC107409267, LOC107427788, LOC107435190, LOC107407460, LOC107407164, LOC107423586, LOC107428220, LOC107408458, LOC107429964, LOC107407940, LOC107409486, LOC107412558, LOC107426680, LOC107417179, LOC107409498, LOC107409583, LOC107424169, LOC107432489, LOC107405963,
LOC107422078, LOC107408105, LOC107421832, LOC107407818, LOC107411625, LOC107407245, LOC107406420, LOC107427268, LOC107410675, LOC107428717, LOC107420717, LOC107431970, LOC107412556, LOC107420172, LOC107408116, LOC107420967, LOC107428468, LOC107406232, LOC107431552, LOC107409646, LOC107424047, LOC107419370, LOC107408236, LOC107409557, LOC107408632,
LOC107411076, LOC107409647, LOC107408415, LOC107434438, LOC107432458, LOC107408302, LOC107412708, LOC107434808, LOC107427190, LOC107418429, LOC107431997, LOC107425358, LOC107423562, LOC107431256, LOC107420555, LOC107407907, LOC107409139, LOC107408472, LOC107408973, LOC107403944, LOC107412834, LOC107408318, LOC107405540, LOC107423722, LOC107416252,
LOC107416602, LOC107405184, LOC107420966, LOC107408627, LOC107414985, LOC107405388, LOC107432265, LOC107409170, LOC107426062, LOC107432788, LOC107430150, LOC107417106, LOC107410212, LOC107409672, LOC107408423, LOC107409036, LOC107408133, LOC107421992, LOC107408429, LOC107423110, LOC107417921, LOC107407555, LOC107432031, LOC107410924, LOC107417362,
LOC107422311, LOC107403495, LOC107408127, LOC107408927, LOC107433688, LOC107421152, LOC107405792, LOC107408047, LOC107418231, LOC107418267, LOC107418260, LOC107409187, LOC107409517, LOC107411058, LOC107408360, LOC107434467, LOC107426648, LOC107409664, LOC107434952, LOC107408210, LOC107415272, LOC107421184, LOC107412602, LOC107435197, LOC107405292,
LOC107408345, LOC107432141, LOC107423961, LOC107407626, LOC107413328, LOC107427699, LOC107426419, LOC107419018, LOC107428195, LOC107407724, LOC107411441, LOC107419522, LOC107406687, LOC107406514, LOC107405374, LOC107416518, LOC107405985, LOC107418978, LOC107406814, LOC107428491, LOC107429600, LOC107429181, LOC107413342, LOC107403587, LOC107426856,
LOC107419065, LOC107426597, LOC107407904, LOC107406624, LOC107417264, LOC107423036, LOC107409253, LOC107406260, LOC107418557, LOC107413664, LOC107426157, LOC107408406, LOC107416685, LOC107406752, LOC107433089, LOC107418046, LOC107428023, LOC107406307, LOC107406076, LOC107408081, LOC107428749, LOC107419682, LOC107407916, LOC107435133, LOC107417910,
LOC107408253, LOC107408260, LOC107425027, LOC107407938, LOC107408605, LOC107404738, LOC107408388, LOC107429529, LOC107408113, LOC107408719, LOC107430881, LOC107419968, LOC107420513, LOC107409171, LOC107427411, LOC107424538, LOC107408135, LOC107434287, LOC107413497, LOC107426770, LOC107424715, TRNAE-CUC, LOC107425504, LOC107425479, LOC107435718,
LOC107403811, LOC107408405, LOC107409252, LOC107418782, LOC107418988, LOC107407257, LOC107414307, LOC107408704, LOC107415978, LOC107408296, LOC107409397, LOC107416683, LOC107428972, LOC107408866, LOC107408645, LOC107427991, LOC107407195, LOC107423548, LOC107414610, LOC107423710, LOC107409640, TRNAK-CUU, LOC107408091, LOC107403576, LOC107414082,
LOC107432584, LOC107408919, LOC107433847, LOC107417655, LOC107434861, LOC107426068, LOC107428314, LOC107427388, LOC107423280, LOC107420330, LOC107406091, LOC107422710, LOC107427631, LOC107423690, LOC107403997, LOC107430103, LOC107428228, LOC107415045, LOC107413301, LOC107408141, LOC107417713, LOC107435183, LOC107435173, LOC107426623, LOC107432576,
LOC107433779, TRNAF-GAA, LOC107416080, LOC107415544, LOC107435829, LOC107408385, LOC107404459, LOC107408888, LOC107409808, LOC107407760, LOC107435317, LOC107416796, LOC107415273, LOC107435140, LOC107421489, LOC107407532, LOC107409114, LOC107409464, LOC107427297, LOC107425558, LOC107406272, LOC107430991, LOC107422665, LOC107417418, LOC107408639,
LOC107408662, LOC107407546, LOC107406602, LOC107407797, LOC107427728, LOC107420658, LOC107406432, LOC107410420, LOC107410257, LOC107424395, LOC107430008, LOC107430834, LOC107426346, LOC107419736, LOC107424545, LOC107408711, LOC107435398, LOC107419751, LOC107427816, LOC107410102, LOC107409067, LOC107407069, LOC107413260, LOC107409390, LOC107407343,
LOC107408369, LOC107403580, LOC107404201, LOC107410649, LOC107408738, LOC107409719, LOC107415602, LOC107426007, LOC107409884, LOC107431401, LOC107416166, LOC107435417, LOC107412235, LOC107426190, LOC107406615, LOC107421079, LOC107434895, LOC107435552, LOC107407095, LOC107403538, LOC107426029, LOC107427786, LOC107410826, LOC107408267, LOC107412712,
LOC107423009, LOC107407950, LOC107403508, LOC107408985, LOC107422438, LOC107415379, LOC107428699, LOC107411342, LOC107417868, LOC107429631, LOC107431806, LOC107406673, LOC107409256, LOC107408339, LOC107431373, LOC107407337, LOC107403864, LOC107408753, LOC107405801, LOC107431121, LOC107415932, LOC107429806, LOC107409196, LOC107410180, LOC107407158,
LOC107416985, LOC107408682, LOC107434472, LOC107430464, LOC107426227, LOC107419809, LOC107408038, LOC107429559, LOC107410007, LOC107409068, LOC107435461, LOC107418135, LOC107419030, LOC107407635, LOC107427554, LOC107408237, LOC107409701, LOC107429707, LOC107424713, LOC107432159, LOC107403253, LOC107408333, LOC107435456, LOC107410346, LOC107407891,
LOC107429705, LOC107421199, LOC107421095, LOC107409336, LOC107412116, LOC107405139, LOC107409458, LOC107425271, LOC107414069, LOC107409399, LOC107416386, LOC107432542, LOC107426091, LOC107405903, LOC107421491, LOC107426691, LOC107416005, LOC107408499, LOC107407547, LOC107409427, LOC107405686, LOC107419681, LOC107413269, LOC107407562, LOC107413628,
LOC107407952, LOC107408670, LOC107409134, LOC107408484, LOC107411170, LOC107429308, LOC107408209, LOC107418737, LOC107407761, LOC107423184, LOC107424429, LOC107408918, LOC107423168, LOC107433412, LOC107412200, LOC107409428, LOC107435043, LOC107410362, LOC107409027, LOC107408548, LOC107408021, LOC107428772, LOC107417571, LOC107410323, LOC107409989,
LOC107409686, LOC107411554, LOC107407741, LOC107408140, LOC107431284, LOC107403451, LOC107408702, LOC107418232, LOC107419377, LOC107432715, LOC107413251, LOC107407188, LOC107406145, LOC107408699, LOC107410456, LOC107416101, LOC107423037, LOC107409499, LOC107407496, LOC107416524, LOC107433495, LOC107421013, LOC107421961, LOC107416340, LOC107404115,
LOC107403254, LOC107407370, LOC107425969, LOC107420614, LOC107409260, LOC107412991, LOC107418382, LOC107435905, LOC107414792, LOC107418407, LOC107423343, LOC107408914, LOC107412187, LOC107406081, LOC107412339, LOC107433386, LOC107428583, LOC107406919, LOC107407877, LOC107409069, LOC107403332, LOC107430210, LOC107423783, LOC107408033, LOC107423676,
LOC107408395, LOC107429468, LOC107403520, LOC107412466, LOC107430449, LOC107415213, LOC107429827, LOC107408037, LOC107411317, LOC107407833, LOC107414586, LOC107415381, LOC107424369, LOC107425460, LOC107416903, LOC107433256, LOC107412890, LOC107427351, LOC107407617, LOC107432035, LOC107415578, LOC107408085, LOC107415941, LOC107413210, LOC107430024,
LOC107419203, LOC107434246, LOC107415493, LOC107430079, LOC107411425, LOC107406753, LOC107417308, LOC107428612, LOC107409082, LOC107410504, LOC107408045, LOC107408155, LOC107412921, LOC107421570, LOC107413399, LOC107421292, LOC107414315, LOC107434288, LOC107425320
